Organism: Oryza longistaminata
Source: PlantRegMap
Method: promoter scan with the factor's binding motif, no further support

Genes with the motif in their promoter (198):
AMDW01015116.1_FG001, AMDW01016769.1_FG001, AMDW01018500.1_FG001, AMDW01018560.1_FG001, AMDW01021914.1_FG001, AMDW01024264.1_FG001, AMDW01027383.1_FG001, AMDW01032896.1_FG001, AMDW01034310.1_FG001, AMDW01034376.1_FG001, AMDW01037024.1_FG001, AMDW01037419.1_FG001, AMDW01038475.1_FG001, AMDW01038580.1_FG001, AMDW01039316.1_FG001, AMDW01040061.1_FG001, AMDW01040770.1_FG001, AMDW01043126.1_FG001, AMDW01053035.1_FG001, KN538681.1_FG100, KN538685.1_FG148, KN538687.1_FG087, KN538694.1_FG039, KN538694.1_FG066, KN538695.1_FG010,
KN538696.1_FG095, KN538701.1_FG014, KN538707.1_FG032, KN538715.1_FG129, KN538719.1_FG037, KN538729.1_FG004, KN538733.1_FG011, KN538738.1_FG030, KN538754.1_FG032, KN538769.1_FG005, KN538774.1_FG043, KN538783.1_FG005, KN538794.1_FG044, KN538795.1_FG003, KN538799.1_FG005, KN538802.1_FG007, KN538807.1_FG003, KN538811.1_FG007, KN538813.1_FG007, KN538814.1_FG006, KN538814.1_FG038, KN538815.1_FG009, KN538816.1_FG038, KN538834.1_FG016, KN538834.1_FG018,
KN538838.1_FG003, KN538849.1_FG012, KN538850.1_FG006, KN538861.1_FG010, KN538866.1_FG026, KN538869.1_FG008, KN538887.1_FG008, KN538917.1_FG007, KN538925.1_FG012, KN538926.1_FG002, KN538951.1_FG001, KN538955.1_FG018, KN538963.1_FG005, KN538964.1_FG010, KN538979.1_FG010, KN539000.1_FG018, KN539020.1_FG001, KN539025.1_FG011, KN539056.1_FG005, KN539070.1_FG002, KN539077.1_FG008, KN539081.1_FG005, KN539111.1_FG002, KN539117.1_FG016, KN539121.1_FG012,
KN539136.1_FG014, KN539144.1_FG012, KN539188.1_FG002, KN539205.1_FG007, KN539212.1_FG002, KN539217.1_FG011, KN539220.1_FG008, KN539260.1_FG013, KN539266.1_FG007, KN539271.1_FG010, KN539311.1_FG012, KN539348.1_FG002, KN539350.1_FG004, KN539354.1_FG009, KN539371.1_FG004, KN539385.1_FG002, KN539415.1_FG003, KN539415.1_FG005, KN539442.1_FG002, KN539467.1_FG004, KN539497.1_FG002, KN539515.1_FG005, KN539526.1_FG008, KN539528.1_FG002, KN539539.1_FG002,
KN539565.1_FG009, KN539575.1_FG005, KN539576.1_FG008, KN539593.1_FG006, KN539601.1_FG005, KN539607.1_FG002, KN539622.1_FG006, KN539653.1_FG007, KN539673.1_FG005, KN539675.1_FG004, KN539677.1_FG004, KN539716.1_FG006, KN539735.1_FG004, KN539770.1_FG001, KN539775.1_FG007, KN539822.1_FG010, KN539828.1_FG005, KN539830.1_FG003, KN539835.1_FG002, KN539845.1_FG007, KN539897.1_FG005, KN539903.1_FG002, KN539942.1_FG001, KN539948.1_FG001, KN539974.1_FG006,
KN540018.1_FG009, KN540078.1_FG004, KN540078.1_FG006, KN540085.1_FG003, KN540096.1_FG005, KN540144.1_FG003, KN540196.1_FG003, KN540233.1_FG006, KN540260.1_FG001, KN540299.1_FG001, KN540310.1_FG003, KN540312.1_FG002, KN540326.1_FG002, KN540336.1_FG002, KN540352.1_FG004, KN540376.1_FG005, KN540377.1_FG003, KN540448.1_FG005, KN540515.1_FG005, KN540548.1_FG003, KN540569.1_FG001, KN540629.1_FG003, KN540634.1_FG003, KN540682.1_FG003, KN540741.1_FG003,
KN540770.1_FG002, KN540779.1_FG005, KN540806.1_FG002, KN540833.1_FG001, KN540839.1_FG002, KN540848.1_FG002, KN540856.1_FG002, KN540864.1_FG009, KN540874.1_FG003, KN540891.1_FG001, KN541013.1_FG002, KN541013.1_FG003, KN541021.1_FG001, KN541041.1_FG002, KN541065.1_FG001, KN541110.1_FG004, KN541148.1_FG003, KN541182.1_FG003, KN541190.1_FG002, KN541209.1_FG002, KN541237.1_FG001, KN541260.1_FG002, KN541267.1_FG001, KN541275.1_FG002, KN541312.1_FG004,
KN541337.1_FG005, KN541480.1_FG003, KN541610.1_FG002, KN541629.1_FG001, KN541629.1_FG004, KN541634.1_FG002, KN541840.1_FG001, KN541859.1_FG002, KN542136.1_FG001, KN542169.1_FG002, KN542254.1_FG001, KN542299.1_FG003, KN542350.1_FG003, KN542803.1_FG002, KN542927.1_FG001, KN542950.1_FG001, KN543051.1_FG001, KN543161.1_FG001, KN543346.1_FG001, KN543726.1_FG001, KN544345.1_FG001, KN546160.1_FG001, KN547023.1_FG001

Regulon: KN539157.1_FG002 targets
